A KEGG organism pathway
Organism: Sulfitobacter alexandrii (Prokaryotes > Bacteria > Alphaproteobacteria > Sulfitobacter)
Genes are placed on KEGG's reference pathway by orthology. The organism may not use every step.

[Reactions]
- 3-Oxo-OPC8-CoA => OPC6-CoA. OPC6-CoA + Acetyl-CoA <=> CoA + 3-Oxo-OPC8-CoA (R07891, EC 2.3.1.16). Catalysed by acetyl-CoA acyltransferase: BOO69_03155.
- 3-Oxo-OPC6-CoA => OPC4-CoA. OPC4-CoA + Acetyl-CoA <=> CoA + 3-Oxo-OPC6-CoA (R07895, EC 2.3.1.16). Catalysed by acetyl-CoA acyltransferase: BOO69_03155.
- 3-Oxo-OPC4-CoA => (+)-7-Isojasmonic acid CoA. (+)-7-Isojasmonic acid CoA + Acetyl-CoA <=> CoA + 3-Oxo-OPC4-CoA (R07899, EC 2.3.1.16). Catalysed by acetyl-CoA acyltransferase: BOO69_03155.

The pathway described above: alpha-Linolenic acid metabolism - Sulfitobacter alexandrii
KEGG pathway suam00592
Class: Metabolism > Lipid metabolism
